One subsystem of EMBL GEMs Wolbachia endosymbiont of Drosophila simulans wNo, a genome-scale metabolic model of Wolbachia endosymbiont of Drosophila simulans wNo: 4 reactions and 2 genes.
The model file names no subsystems; reactions are grouped by the subsystem or pathway that their identifiers have in BiGG, VMH, KEGG or MetaCyc, so a group may be only a fragment of its pathway.

- DCMP + H+ + H2O <=> DUMP + Ammonium in the cytosol. DCMP deaminase (EC 3.5.4.12), no gene assigned.
- DUMP + H+ + 5,10-Methylenetetrahydrofolate + NADPH => DTMP + NADP+ + 5,6,7,8-Tetrahydrofolate in the cytosol. Thymidylate synthase (FAD dependent) (EC 2.1.1.148), encoded by WP_015588007.1.
- CTP + H+ + H2O => Ammonium + UTP in the cytosol. DCTP deaminase (EC 3.5.4.13), encoded by WP_015588408.1.
- Cytosine + Alpha-D-Ribose 1-phosphate => Cytidine + Phosphate in the cytosol. Pyrimidine-nucleoside phosphorylase (cytosine) (EC 2.4.2.2), no gene assigned.

Subsystem: Pyrimidine metabolism